One subsystem of EMBL GEMs Sphingomonas haloaromaticamans P3, a genome-scale metabolic model of Sphingomonas haloaromaticamans P3: 3 reactions and 2 genes.
The model file names no subsystems; reactions are grouped by the subsystem or pathway that their identifiers have in BiGG, VMH, KEGG or MetaCyc, so a group may be only a fragment of its pathway.

1. FMN reductase  NADPH dependent
   FMN + H+ + NADPH -> NADP+ + Flavin mononucleotide reduced  (cytosol)
   Genes: WP_070934788.1

2. NADH dehydrogenase  Menaquinone 7  no proton
   H+ + NADH + Menaquinone 7 -> NAD+ + Menaquinol 7  (cytosol)
   Genes: WP_070932231.1

3. Nitrate reductase
   2 H+ [cytosol] + Nitrate [cytosol] + Menaquinol 7 [cytosol] -> H2O [cytosol] + Nitrite [cytosol] + 2 H+ [extracellular space] + Menaquinone 7 [cytosol]

Genes: WP_070934788.1, WP_070932231.1

Subsystem: Membrane bioenergetics